Organism: Secale cereale
Source: MapMan bin assignment (PLAZA 5.0)

Genes assigned to this bin (2):
- GWHGASIY004065
- GWHGASIY024582

MapMan bin: Protein modification > lipidation > glycophosphatidylinositol (GPI) anchor addition > GPI pre-assembly > mannosyltransferase-I complex > stabilizing component PIG-X
Identifier: 18.3.4.1.3.2
Parent bin: Protein modification > lipidation > glycophosphatidylinositol (GPI) anchor addition > GPI pre-assembly > mannosyltransferase-I complex
